Anaplerotic Reactions in Citreimonas salinaria DSM 26880
Subsystem of EMBL GEMs Citreimonas salinaria DSM 26880, a genome-scale metabolic model of Citreimonas salinaria DSM 26880. It holds 5 reactions and 7 genes.
The model file names no subsystems; reactions are grouped by the subsystem or pathway that their identifiers have in BiGG, VMH, KEGG or MetaCyc, so a group may be only a fragment of its pathway.

- Acetyl-CoA + Glyoxylate + H2O => CoA + H+ + L-Malate in the cytosol. Malate synthase (EC 2.3.3.9), encoded by WP_089880253.1.
- L-Malate + NADP+ => CO2 + NADPH + Pyruvate in the cytosol. Malic enzyme (NADP) (EC 1.1.1.40), encoded by WP_089878200.1 or WP_089881483.1.
- H2O + Diphosphate => H+ + 2 Phosphate in the cytosol. Inorganic diphosphatase (EC 3.6.1.1), encoded by WP_089879339.1 or WP_089881592.1 or WP_089883443.1.
- H2O + Inorganic triphosphate => H+ + Phosphate + Diphosphate in the cytosol. Inorganic triphosphatase (EC 3.6.1.25), encoded by WP_089879339.1 or WP_089883443.1.
- ATP + Oxaloacetate => ADP + CO2 + Phosphoenolpyruvate in the cytosol. Phosphoenolpyruvate carboxykinase (EC 4.1.1.49), encoded by WP_089880986.1.